Pantothenate/CoA biosynthesis in Chlamydia pneumoniae CWL029

Genome GCF_000008745.1 (Chlamydiota); 1 of 13 orthologous groups present.

- CoaE, Dephospho-CoA kinase (COG0237; EC 2.7.1.24): CPN_RS03115 (WP_010883249.1, 202 aa)
Not found in this genome: PanB (COG0413), PanE (COG1893), PanD (COG0853), GadA (COG0076), PanC (COG0414), aPPS (COG1701), CoaA (COG1072), PanK (COG5146), PoK (COG1829), CoaBC (COG0452), CoaD (COG0669), CAB4 (COG1019)
